Vesicle trafficking > post-Golgi trafficking > coat protein recruiting > ARF-GTPase activation > class I ARF-GAP protein
Amborella trichopoda, MapMan bin assignment (PLAZA 5.0)

Identifier: 22.3.2.3.1
Parent bin: Vesicle trafficking > post-Golgi trafficking > coat protein recruiting > ARF-GTPase activation

Genes assigned to this bin (2):
- ATR0582G329
- ATR0618G136
